Pathway: Insect hormone biosynthesis - Dendroctonus ponderosae (mountain pine beetle)
KEGG pathway dpa00981
Organism: Dendroctonus ponderosae (mountain pine beetle) (Eukaryotes > Animals > Insects > Coleoptera)
Derived from the reference map by orthology, which does not show that the pathway is active here.
Class: Metabolism > Metabolism of terpenoids and polyketides

Molting hormone biosynthesis, insects, 2,22,25-trideoxyecdysone => ecdysone => 20-hydroxyecdysone (module M01013, complete in this genome):
1. 2,22,25-Trideoxyecdysone <=> 2,22-Dideoxyecdysone (R08133, EC 1.14.-.-). Catalysed by ecdysteroid 25-hydroxylase: phtm (109543068).
2. 2,22-Dideoxyecdysone => 2-Deoxyecdysone. 2,22-Dideoxyecdysone + Oxygen + 2 Reduced adrenal ferredoxin + 2 H+ <=> 2-Deoxyecdysone + 2 Oxidized adrenal ferredoxin + H2O (R08134, EC 1.14.15.44). Catalysed by 3-dehydro-2,22-dideoxyecdysone 22-hydroxylase: dib (109546687).
3. 2-Deoxyecdysone <=> Ecdysone (R08135, EC 1.14.-.-). Catalysed by ecdysteroid 2-hydroxylase: sad (109534194).
4. Ecdysone => 20-Hydroxyecdysone. Ecdysone + Reduced acceptor + Oxygen <=> 20-Hydroxyecdysone + Acceptor + H2O (R02374, EC 1.14.99.22). Catalysed by ecdysone 20-monooxygenase: shd (109533342).

Juvenile hormone biosynthesis, insects, farnesyl-PP => juvenile hormone III (module M01047, partly present):
1. trans,trans-Farnesyl diphosphate => (2E,6E)-Farnesol. trans,trans-Farnesyl diphosphate + 2 H2O <=> (2E,6E)-Farnesol + 2 Orthophosphate (R08144, EC 3.1.3.-). Catalysed by farnesyl diphosphate phosphatase: 109533684, 109535181, 109535220, 109535227, 109539089, 109541653, 109541654.
2. (2E,6E)-Farnesol => 2-trans,6-trans-Farnesal. (2E,6E)-Farnesol + NADP+ <=> 2-trans,6-trans-Farnesal + NADPH + H+ (R03264, EC 1.1.1.216). Catalysed by NADP+-dependent farnesol dehydrogenase: 109532835, 109532836, 109534024, 109534026, 109534027, 109534635, 109536884, 109537328, 109538476, 109542161, 109542162, 109544759, 109544952.
3. 2-trans,6-trans-Farnesal => Farnesoic acid. 2-trans,6-trans-Farnesal + NAD+ + H2O <=> Farnesoic acid + NADH + H+ (R08146, EC 1.2.1.3). Catalysed by aldehyde dehydrogenase (NAD+): 109538341, 109543090, 109544599, 125504277.
4. Farnesoic acid => Methyl farnesoate. Farnesoic acid + S-Adenosyl-L-methionine <=> Methyl farnesoate + S-Adenosyl-L-homocysteine (R08147, EC 2.1.1.325). Catalysed by juvenile hormone-III synthase: jhamt (109537726).
5. Methyl farnesoate => Juvenile hormone III. Reaction R08148. No gene is listed for this step.
6. From the product of step 3: Farnesoic acid => Juvenile hormone III acid. Reaction R10925. No gene is listed for this step.
7. Juvenile hormone III acid => Juvenile hormone III. Juvenile hormone III acid + S-Adenosyl-L-methionine <=> Juvenile hormone III + S-Adenosyl-L-homocysteine (R08151, EC 2.1.1.325). Catalysed by juvenile hormone-III synthase: jhamt.

Further reactions:
  Juvenile hormone III => Juvenile hormone III acid. Juvenile hormone III + H2O <=> Juvenile hormone III acid + Methanol (R08149, EC 3.1.1.59). Catalysed by juvenile-hormone esterase: Tcjhe (109544202).
  Juvenile hormone III acid => (10S)-Juvenile hormone III acid diol. Juvenile hormone III acid + H2O <=> (10S)-Juvenile hormone III acid diol (R08152). Catalysed by juvenile hormone epoxide hydrolase: 109533349, 109533353, 109536271, 109538817, 109542279.
  Juvenile hormone III => (10S)-Juvenile hormone III diol. Juvenile hormone III + H2O <=> (10S)-Juvenile hormone III diol (R08153). Catalysed by juvenile hormone epoxide hydrolase: 109533349, 109533353, 109536271, 109538817, 109542279.
  (10S)-Juvenile hormone III diol => (10S)-Juvenile hormone III acid diol. (10S)-Juvenile hormone III diol + H2O <=> (10S)-Juvenile hormone III acid diol + Methanol (R08150, EC 3.1.1.59). Catalysed by juvenile-hormone esterase: Tcjhe.
  20-Hydroxyecdysone <=> 20,26-Dihydroxyecdysone (R08143, EC 1.14.-.-). Catalysed by 26-hydroxylase: Cyp18a1 (109543067).
  7-Dehydrocholesterol <=> 14alpha-Hydroxy-5beta-cholest-7-ene-3,6-dione (R08132). Catalysed by cytochrome P450 family 307 subfamily A: 109537734, 109538036.
  14alpha-Hydroxy-5beta-cholest-7-ene-3,6-dione <=> 2,22-Dideoxy-3-dehydroecdysone (R08136, EC 1.14.-.-). Catalysed by ecdysteroid 25-hydroxylase: phtm.
  2,22-Dideoxy-3-dehydroecdysone => 3-Dehydro-2-deoxyecdysone. 2,22-Dideoxy-3-dehydroecdysone + Oxygen + 2 Reduced adrenal ferredoxin + 2 H+ <=> 3-Dehydro-2-deoxyecdysone + 2 Oxidized adrenal ferredoxin + H2O (R08138, EC 1.14.15.44). Catalysed by 3-dehydro-2,22-dideoxyecdysone 22-hydroxylase: dib.
  3-Dehydro-2-deoxyecdysone <=> 3-Dehydroecdysone (R08139, EC 1.14.-.-). Catalysed by ecdysteroid 2-hydroxylase: sad.

Compounds on the reference map, across all species:
Cholesterol; trans,trans-Farnesyl diphosphate; Ecdysone; (2E,6E)-Farnesol; 7-Dehydrocholesterol; 3-Dehydroecdysone; 20-Hydroxyecdysone; 2-trans,6-trans-Farnesal; Juvenile hormone III; 2,22,25-Trideoxyecdysone; 2,22-Dideoxyecdysone; 2-Deoxyecdysone; 3-Epiecdysone; 3-Dehydro-2-deoxyecdysone; 2,22-Dideoxy-3-dehydroecdysone; 26-Hydroxyecdysone; 20,26-Dihydroxyecdysone; Farnesoic acid; Methyl farnesoate; Juvenile hormone III acid; (10S)-Juvenile hormone III diol; (10S)-Juvenile hormone III acid diol; (10S)-Juvenile hormone III diol phosphate; 12-trans-Hydroxy juvenile hormone III; 14alpha-Hydroxy-5beta-cholest-7-ene-3,6-dione

Modules complete in this genome:
  Molting hormone biosynthesis, insects, 2,22,25-trideoxyecdysone => ecdysone => 20-hydroxyecdysone (M01013)

Related pathways:
  Terpenoid backbone biosynthesis
